AGORA2 Bacteroides caecimuris I48: genome-scale metabolic model of Bacteroides caecimuris I48 (version 2.01)
AGORA2 reconstructs the metabolism of human-associated microbes: drafts from KBase/ModelSEED refined with the DEMETER pipeline (Heinken et al. 2023, PMID 36658342).

The model has 1175 reactions, 1097 metabolites and 561 genes. Metabolites by compartment: cytosol 849, extracellular space 124, periplasm 124.

Subsystems (reactions, genes):
- Transport, periplasmatic: 246, 0
- Exchange/demand reaction: 132, 106
- Fatty acid synthesis: 102, 9
- Glycerophospholipid metabolism: 91, 14
- Nucleotide interconversion: 45, 25
- Cell wall biosynthesis: 35, 15
- Lipopolysaccharide biosynthesis: 30, 10
- Glycolysis/gluconeogenesis: 23, 23
- Folate metabolism: 23, 18
- Valine, leucine, and isoleucine metabolism: 22, 11
- Arginine and proline metabolism: 19, 16
- Ubiquinone and other terpenoid-quinone biosynthesis: 19, 5
- Pentose phosphate pathway: 19, 19
- Peptide metabolism: 18, 4
- Citric acid cycle: 16, 14
- Glycine, serine, alanine, and threonine metabolism: 15, 16
- NAD metabolism: 15, 10
- Fructose and mannose metabolism: 15, 22
- Methionine and cysteine metabolism: 14, 13
- Aminosugar metabolism: 13, 24
- Pentose and glucuronate interconversions: 12, 13
- Purine synthesis: 12, 12
- Vitamin B2 metabolism: 12, 10
- Pyrimidine synthesis: 12, 19
- Terpenoid backbone biosynthesis: 12, 9
- Pyruvate metabolism: 11, 10
- Histidine metabolism: 11, 10
- Phenylalanine metabolism: 11, 12
- Vitamin B6 metabolism: 10, 7
- CoA synthesis: 10, 8
- Starch and sucrose metabolism: 10, 12
- Reactions with no subsystem: 10, 1
- Purine catabolism: 9, 8
- Pyrimidine catabolism: 9, 6
- Thiamine metabolism: 8, 8
- Alanine and aspartate metabolism: 8, 10
- Tryptophan metabolism: 8, 7
- Propanoate metabolism: 6, 11
- Vitamin B12 metabolism: 6, 0
- Glutamate metabolism: 6, 11
- Plant polysaccharide degradation: 5, 7
- Galactose metabolism: 5, 10
- Lysine metabolism: 4, 3
- Nucleotide salvage pathway: 4, 3
- Biotin metabolism: 4, 7
- Transport, extracellular: 4, 0
- Cholesterol metabolism: 4, 3
- Inositol phosphate metabolism: 4, 6
- Unassigned: 4, 6
- Fatty acid oxidation: 3, 4
- Urea cycle: 3, 2
- Tyrosine metabolism: 3, 7
- Aminobenzoate degradation: 2, 3
- Glutathione metabolism: 2, 4
- Butanoate metabolism: 2, 2
- Nucleotide sugar metabolism: 2, 3
- Glyoxylate and dicarboxylate metabolism: 2, 2
- Oxidative phosphorylation: 2, 0
- Sulfur metabolism: 2, 3
- ROS detoxification: 2, 4
- Beta-alanine metabolism: 1, 1
- Heme synthesis: 1, 1
- tRNA Charging: 1, 1
- Tetrahydrobiopterin metabolism: 1, 1
- Miscellaneous: 1, 1
- Squalene and cholesterol synthesis: 1, 2
- Others: 1, 1